L-methionine biosynthesis via salvage pathway in Dendronalium phyllosphericum CENA369

Class: Amino-acid biosynthesis. Proteins placed by automatic annotation (unreviewed entries).

Sub-pathway: S-methyl-5-thio-alpha-D-ribose 1-phosphate from S-methyl-5'-thioadenosine (phosphorylase route)
Step 1 of 1: S-methyl-5'-thioadenosine phosphorylase (EC 2.4.2.28). Genes: mtnP (I8752_08735, A0A8J7I3N0)
  S-methyl-5'-thioadenosine + phosphate = 5-(methylsulfanyl)-alpha-D-ribose 1-phosphate + adenine [RHEA:11852]

Sub-pathway: L-methionine from S-methyl-5-thio-alpha-D-ribose 1-phosphate
Step 1 of 6: S-methyl-5-thioribose-1-phosphate isomerase (EC 5.3.1.23). Genes: mtnA (I8752_12190, A0A8J7I0K8)
  5-(methylsulfanyl)-alpha-D-ribose 1-phosphate = 5-(methylsulfanyl)-D-ribulose 1-phosphate [RHEA:19989]
